Organism: Paraliobacillus ryukyuensis. Proteins placed by automatic annotation (unreviewed entries).

Sub-pathway: acetyl-CoA from acetate
Step 1 of 2: acetate kinase (EC 2.7.2.1). Genes: ackA (DES48_10451, A0A366EAN9)
  acetate + ATP = acetyl phosphate + ADP [RHEA:11352]

Pathway: acetyl-CoA biosynthesis (metabolic intermediate biosynthesis) in Paraliobacillus ryukyuensis.
